Pathway: Caprolactam degradation - Pseudorca crassidens (false killer whale)
KEGG pathway pcrs00930
Organism: Pseudorca crassidens (false killer whale)
Derived from the reference map by orthology, which does not show that the pathway is active here.
Only part of this genome's gene assignments is listed here.
Class: Metabolism > Xenobiotics biodegradation and metabolism

Reactions:
epsilon-Caprolactone => 6-Hydroxyhexanoic acid. epsilon-Caprolactone + H2O <=> 6-Hydroxyhexanoic acid (R03751, EC 3.1.1.17). Catalysed by gluconolactonase: RGN (137216775).
6-Hydroxyhexanoic acid => Adipate semialdehyde. 6-Hydroxyhexanoic acid + NADP+ <=> Adipate semialdehyde + NADPH + H+ (R05231, EC 1.1.1.2). Catalysed by alcohol dehydrogenase (NADP+): AKR1A1 (137218667).
5-Carboxy-2-pentenoyl-CoA => (3S)-3-Hydroxyadipyl-CoA. 5-Carboxy-2-pentenoyl-CoA + H2O <=> (3S)-3-Hydroxyadipyl-CoA (R06942, EC 4.2.1.17). Catalysed by enoyl-CoA hydratase / 3-hydroxyacyl-CoA dehydrogenase / 3,2-trans-enoyl-CoA isomerase: EHHADH (137224996); enoyl-CoA hydratase / long-chain 3-hydroxyacyl-CoA dehydrogenase: HADHA (137205385).
(3S)-3-Hydroxyadipyl-CoA => 3-Oxoadipyl-CoA. (3S)-3-Hydroxyadipyl-CoA + NAD+ <=> 3-Oxoadipyl-CoA + NADH + H+ (R06941, EC 1.1.1.35). Catalysed by enoyl-CoA hydratase / 3-hydroxyacyl-CoA dehydrogenase / 3,2-trans-enoyl-CoA isomerase: EHHADH.
